CMP-3-deoxy-D-manno-octulosonate biosynthesis in Marinigracilibium pacificum

Class: Nucleotide-sugar biosynthesis. Proteins placed by automatic annotation (unreviewed entries).

Sub-pathway: CMP-3-deoxy-D-manno-octulosonate from 3-deoxy-D-manno-octulosonate and CTP
Step 1 of 1: 3-deoxy-manno-octulosonate cytidylyltransferase (EC 2.7.7.38). Genes: kdsB (HH304_19180, A0A848J479)
  3-deoxy-alpha-D-manno-oct-2-ulosonate + CTP = CMP-3-deoxy-beta-D-manno-octulosonate + diphosphate [RHEA:23448]
